# BomS1
Organism: Drosophila melanogaster
Protein name: Bomanin Short 1

Receptors in cell-cell communication lists:
1. CG11357: listed by FlyPhoneDB2; other; low rank; prediction
2. CG8668: listed by FlyPhoneDB2; other; low rank; prediction
3. Chpf: listed by FlyPhoneDB2; other; low rank; prediction
4. FucTC (Lewis-type alpha-(1,3)-fucosyltransferase): listed by FlyPhoneDB2; other; low rank; prediction
5. Nep2 (Neprilysin-2): listed by FlyPhoneDB2; other; low rank; prediction
6. Nep3 (Neprilysin-3): listed by FlyPhoneDB2; other; low rank; prediction
7. Nep5: listed by FlyPhoneDB2; other; low rank; prediction
8. Nep7: listed by FlyPhoneDB2; other; low rank; prediction
9. Nepl12: listed by FlyPhoneDB2; other; low rank; prediction
10. Nepl20: listed by FlyPhoneDB2; other; low rank; prediction
11. Nepl21: listed by FlyPhoneDB2; other; low rank; prediction
12. Nepl7: listed by FlyPhoneDB2; other; low rank; prediction
13. PGRP-LC (Peptidoglycan-recognition protein LC): listed by FlyPhoneDB2; other; low rank; prediction
14. alpha-Man-Ia (Mannosyl-oligosaccharide alpha-1,2-mannosidase IA): listed by FlyPhoneDB2; other; low rank; prediction
15. flz (Serine protease filzig): listed by FlyPhoneDB2; other; low rank; prediction
16. fng (Fringe glycosyltransferase): listed by FlyPhoneDB2; other; low rank; prediction
17. gol (E3 ubiquitin-protein ligase goliath): listed by FlyPhoneDB2; other; low rank; prediction
18. svr (Carboxypeptidase D): listed by FlyPhoneDB2; other; low rank; prediction